Triacylglycerol biosynthesis in Amycolatopsis lurida NRRL 2430

Class: Glycerolipid metabolism. Proteins placed by automatic annotation (unreviewed entries).

Member: diacylglycerol O-acyltransferase (EC 2.3.1.20). Genes: BB31_32105 (A0A2P2FKA7), BB31_28905 (A0A2P2FMJ2), BB31_10915 (A0A2P2FXH0), BB31_02435 (A0A2P2G0R5)
  an acyl-CoA + a 1,2-diacyl-sn-glycerol = a triacyl-sn-glycerol + CoA [RHEA:10868]
